Organism: Mycoplasmopsis gallinarum. Proteins placed by automatic annotation (unreviewed entries).

Member: tRNA (guanine(46)-N(7))-methyltransferase (EC 2.1.1.33). Genes: trmB (MGALLINA_04750, A0A168R9N3)
  guanosine(46) in tRNA + S-adenosyl-L-methionine = N(7)-methylguanosine(46) in tRNA + S-adenosyl-L-homocysteine [RHEA:42708]

Pathway: N(7)-methylguanine-tRNA biosynthesis (trna modification) in Mycoplasmopsis gallinarum.
